L-methionine biosynthesis via de novo pathway in Pleomorphomonas diazotrophica

Class: Amino-acid biosynthesis. Proteins placed by automatic annotation (unreviewed entries).

Sub-pathway: L-homocysteine from O-succinyl-L-homoserine
Step 1 of 1. Genes: metZ (CXZ10_08385, A0A1I4TDR3)
  O-succinyl-L-homoserine + hydrogen sulfide = L-homocysteine + succinate [RHEA:27826]

Sub-pathway: L-homoserine from L-aspartate
Step 1 of 3: aspartate kinase (EC 2.7.2.4). Genes: CXZ10_19595 (A0A1I4RIZ9)
  L-aspartate + ATP = 4-phospho-L-aspartate + ADP [RHEA:23776]
Step 2 of 3: aspartate-semialdehyde dehydrogenase (EC 1.2.1.11). Genes: asd (CXZ10_16360, A0A1I4RVK0)
  L-aspartate 4-semialdehyde + phosphate + NADP(+) = 4-phospho-L-aspartate + NADPH + H(+) [RHEA:24284]

Sub-pathway: L-methionine from L-homocysteine (MetH route)
Step 1 of 1: methionine synthase (EC 2.1.1.13). Genes: CXZ10_07760 (A0A1I4UVH4)
  (6S)-5-methyl-5,6,7,8-tetrahydrofolate + L-homocysteine = (6S)-5,6,7,8-tetrahydrofolate + L-methionine [RHEA:11172]

Sub-pathway: O-acetyl-L-homoserine from L-homoserine
Step 1 of 1: homoserine O-acetyltransferase (EC 2.3.1.31). Genes: metXA (CXZ10_16615, A0A2N3LU72)
  L-homoserine + acetyl-CoA = O-acetyl-L-homoserine + CoA [RHEA:13701]

Not placed at a step:
Other members. Genes: CXZ10_03580 (A0A1I4QRV0)
